A KEGG organism pathway
Organism: Corynebacterium pseudopelargi (Prokaryotes > Bacteria > Actinomycetota > Corynebacterium)
Genes are placed on KEGG's reference pathway by orthology. The organism may not use every step.

[Reactions]
  Nicotinate D-ribonucleotide <=> Deamino-NAD+. ATP + Nicotinate D-ribonucleotide <=> Diphosphate + Deamino-NAD+ (R03005, EC 2.7.7.18). Catalysed by nicotinate-nucleotide adenylyltransferase: nadD (CPPEL_02755).
  Deamino-NAD+ => NAD+. ATP + Deamino-NAD+ + Ammonia <=> AMP + Diphosphate + NAD+ (R00189, EC 6.3.1.5). Catalysed by NAD+ synthase: nadE (CPPEL_02305).
  Succinate semialdehyde => Succinate. Succinate semialdehyde + NAD+ + H2O <=> Succinate + NADH + H+ (R00713, EC 1.2.1.16). Catalysed by succinate-semialdehyde dehydrogenase / glutarate-semialdehyde dehydrogenase: gabD1 (CPPEL_03690), gabD2 (CPPEL_07925).
  Succinate semialdehyde => Succinate. Succinate semialdehyde + NADP+ + H2O <=> Succinate + NADPH + H+ (R00714, EC 1.2.1.16, 1.2.1.79). Catalysed by succinate-semialdehyde dehydrogenase / glutarate-semialdehyde dehydrogenase: gabD1, gabD2.
  Nicotinate D-ribonucleotide <=> Nicotinate. Nicotinate D-ribonucleotide + Diphosphate + ADP + Orthophosphate <=> Nicotinate + 5-Phospho-alpha-D-ribose 1-diphosphate + ATP + H2O + H+ (R01724, EC 6.3.4.21). Catalysed by nicotinate phosphoribosyltransferase: pncB1 (CPPEL_02360).
  Nicotinate D-ribonucleotide => Nicotinate D-ribonucleoside. Nicotinate D-ribonucleotide + H2O <=> Nicotinate D-ribonucleoside + Orthophosphate (R03346, EC 3.1.3.5). Catalysed by 5'-nucleotidase: nagD (CPPEL_03555).
  Deamino-NAD+ => Nicotinate D-ribonucleotide. Deamino-NAD+ + H2O <=> AMP + Nicotinate D-ribonucleotide (R03004, EC 3.6.1.22). Catalysed by NAD+ diphosphatase: nudC (CPPEL_08465).
  Nicotinamide => Nicotinate. Nicotinamide + H2O <=> Nicotinate + Ammonia (R01268, EC 3.5.1.19). Catalysed by nicotinamidase/pyrazinamidase: CPPEL_02460.
  NAD+ => Nicotinamide D-ribonucleotide. NAD+ + H2O <=> AMP + Nicotinamide D-ribonucleotide (R00103, EC 3.6.1.22). Catalysed by NAD+ diphosphatase: nudC.
  Nicotinamide D-ribonucleotide <=> NAD+. ATP + Nicotinamide D-ribonucleotide <=> Diphosphate + NAD+ (R00137, EC 2.7.7.18). Catalysed by nicotinate-nucleotide adenylyltransferase: nadD.
  NAD+ => NADP+. ATP + NAD+ <=> ADP + NADP+ (R00104, EC 2.7.1.23). Catalysed by NAD+ kinase: ppnK (CPPEL_06185).
  Nicotinamide D-ribonucleotide => Nicotinate D-ribonucleotide. Nicotinamide D-ribonucleotide + H2O <=> Nicotinate D-ribonucleotide + Ammonia (R02322, EC 3.5.1.42). Catalysed by nicotinamide-nucleotide amidase: cinA (CPPEL_04790).
  Nicotinamide D-ribonucleotide => Nicotinamide-beta-riboside. Nicotinamide D-ribonucleotide + H2O <=> Nicotinamide-beta-riboside + Orthophosphate (R02323, EC 3.1.3.5). Catalysed by 5'-nucleotidase: nagD.

[Compounds on the reference map, across all species]
NAD+; NADP+; Pyruvate; Succinate; L-Aspartate; Glycerone phosphate; Fumarate; Nicotinamide; Propanoate; Succinate semialdehyde; Nicotinate; 4-Aminobutanoate; Nicotinamide D-ribonucleotide; Nicotine; Deamino-NAD+; 2,3-Dimethylmaleate; 6-Hydroxynicotinate; (S)-6-Hydroxynicotine; 2,5-Dihydroxypyridine; Nicotinate D-ribonucleotide; 6-Hydroxypseudooxynicotine; Maleic acid; Maleamate; Methylitaconate; 1-Methylnicotinamide; 2-Methyleneglutarate; (R)-6-Hydroxynicotine; 2,6-Dihydroxypyridine; Nicotinamide-beta-riboside; 2,3,6-Trihydroxypyridine; (2R,3S)-2,3-Dimethylmalate; Quinolinate; 6-Oxo-1,4,5,6-tetrahydronicotinate; Nicotinurate; Iminoaspartate; Nicotinate D-ribonucleoside; N1-Methyl-2-pyridone-5-carboxamide; N1-Methyl-4-pyridone-5-carboxamide; 1-Methylpyrrolinium; 2,6-Dihydroxynicotinate; 2,6-Dihydroxypseudooxynicotine; 4-Methylaminobutyrate; 2,6-Dihydroxy-N-methylmyosmine; Blue pigment; 2-Formylglutarate; (R)-Nicotine; (S)-2-(Hydroxymethyl)glutarate; N-Formylmaleamic acid; 4-Oxo-1-(3-pyridyl)-1-butanone; 3-Succinoylpyridine; 6-Hydroxy-3-succinoylpyridine; Pseudooxynicotine; 3,3'-Bipyridine-2,2',5,5',6,6'-hexol; 5-(N-Methyl-4,5-dihydro-1H-pyrrol-2-yl)pyridin-2-ol; N-Methylmyosmine

The pathway described above: Nicotinate and nicotinamide metabolism - Corynebacterium pseudopelargi
KEGG pathway cpso00760
Class: Metabolism > Metabolism of cofactors and vitamins

[Related pathways]
  Citrate cycle (TCA cycle); Alanine, aspartate and glutamate metabolism; Tryptophan metabolism; Pyruvate metabolism; C5-Branched dibasic acid metabolism
